EMBL GEMs Streptomyces mobaraensis NBRC 13819 DSM 40847: Anaplerotic Reactions
Organism: Streptomyces mobaraensis NBRC 13819 DSM 40847
7 reactions and 8 genes.
The model file names no subsystems; reactions are grouped by the subsystem or pathway that their identifiers have in BiGG, VMH, KEGG or MetaCyc, so a group may be only a fragment of its pathway.

reaction | equation | compartment | EC | gene rule | PMID
MALS: Malate synthase | Acetyl-CoA + Glyoxylate + H2O => CoA + H+ + L-Malate | cytosol | 2.3.3.9 | WP_004942469.1 or WP_004956316.1 | -
ME1: Malic enzyme (NAD) | L-Malate + NAD+ => CO2 + NADH + Pyruvate | cytosol | 1.1.1.39 | WP_004937681.1 | -
ME2: Malic enzyme (NADP) | L-Malate + NADP+ => CO2 + NADPH + Pyruvate | cytosol | 1.1.1.40 | WP_004937681.1 or WP_040891915.1 | -
PPA: Inorganic diphosphatase | H2O + Diphosphate => H+ + 2 Phosphate | cytosol | 3.6.1.1 | WP_004940362.1 or WP_004948994.1 | -
PPA2: Inorganic triphosphatase | H2O + Inorganic triphosphate => H+ + Phosphate + Diphosphate | cytosol | 3.6.1.25 | WP_004948994.1 | -
PPC: Phosphoenolpyruvate carboxylase | CO2 + H2O + Phosphoenolpyruvate => H+ + Oxaloacetate + Phosphate | cytosol | 4.1.1.31 | WP_086025293.1 | -
PPCK: Phosphoenolpyruvate carboxykinase | ATP + Oxaloacetate => ADP + CO2 + Phosphoenolpyruvate | cytosol | 4.1.1.49 | WP_004947965.1 | -

Genes: WP_004942469.1, WP_004956316.1, WP_004937681.1, WP_040891915.1, WP_004940362.1, WP_004948994.1, WP_086025293.1, WP_004947965.1